L-methionine biosynthesis via de novo pathway in Rosistilla carotiformis

Class: Amino-acid biosynthesis. Proteins placed by automatic annotation (unreviewed entries).

Sub-pathway: L-homoserine from L-aspartate
Step 1 of 3: aspartate kinase (EC 2.7.2.4). Genes: lysC (Poly24_33340, A0A518JVQ1)
  L-aspartate + ATP = 4-phospho-L-aspartate + ADP [RHEA:23776]
Step 2 of 3: aspartate-semialdehyde dehydrogenase (EC 1.2.1.11). Genes: asd (Poly24_05740, A0A518JMV1)
  L-aspartate 4-semialdehyde + phosphate + NADP(+) = 4-phospho-L-aspartate + NADPH + H(+) [RHEA:24284]
Step 3 of 3: homoserine dehydrogenase (EC 1.1.1.3). Genes: hom (Poly24_46710, A0A518JZG6)
  L-homoserine + NADP(+) = L-aspartate 4-semialdehyde + NADPH + H(+) [RHEA:15761]

Sub-pathway: L-methionine from L-homocysteine (MetH route)
Step 1 of 1: methionine synthase (EC 2.1.1.13). Genes: metH (Poly24_15740, A0A518JQQ6)
  (6S)-5-methyl-5,6,7,8-tetrahydrofolate + L-homocysteine = (6S)-5,6,7,8-tetrahydrofolate + L-methionine [RHEA:11172]
